Subunit: PTPN11
Organism: Homo sapiens

Predicted complexes listed under this subunit:
RAB5C, PTPN11 [hu.MAP]
RBP1, PTPN11 [hu.MAP2]
GMPS, PTPN11 [hu.MAP3]
BLVRB, GMPS, PTPN11 [hu.MAP3]
SIGLEC5, LTA4H, PKM, PTPN11, ANP32B, GRHPR [hu.MAP3]
SIGLEC5, RBP1, MAPKAPK2, PTPN11, GAMT, NECAP1 [hu.MAP2]
APRT, BLVRB, NUDT1, AGFG1, PTPN11, ISOC1, ADI1 [hu.MAP2]